A KEGG organism pathway
Organism: Streptococcus urinalis (Prokaryotes > Bacteria > Bacilli > Streptococcus)
The steps and any description are KEGG's general ones. This genome's genes are matched to them by orthology.

Interactions and regulation (reference wiring, genes placed by orthology):
ptsI activates ptsH by phosphorylation.
ptsH activates ptsG_2, scrA, bglF5/bglF, treB, the complex of lacE + lacF, the complex of lacE2/gmuC + celB + celC, the complex of manN/manZ + manY/agaC + manX/manL, the complex of gatB_2 + gatC_2 + fryA, the complex of sgaT1/ulaA + cmtB/ulaC + ulaB_2/ulaB_1 and agaC by phosphorylation.
ptsG_2 is linked to D-Glucose 6-phosphate (relation type not given).
The complex of manN/manZ + manY/agaC + manX/manL is linked to D-Mannose 6-phosphate (relation type not given).
agaC is linked to Fructoselysine 6-phosphate/Glucoselysine-6-phosphate (relation type not given).
bglF5/bglF is linked to Arbutin 6-phosphate/Salicin 6-phosphate (relation type not given).
scrA is linked to Sucrose 6-phosphate (relation type not given).
treB is linked to alpha,alpha'-Trehalose 6-phosphate (relation type not given).
The complex of gatB_2 + gatC_2 + fryA is linked to Galactitol 1-phosphate (relation type not given).
The complex of lacE + lacF is linked to Lactose 6'-phosphate (relation type not given).
The complex of sgaT1/ulaA + cmtB/ulaC + ulaB_2/ulaB_1 is linked to L-Ascorbate 6-phosphate (relation type not given).
The complex of lacE2/gmuC + celB + celC is linked to N,N'-Diacetylchitobiose 6'-phosphate/6-Phospho-beta-D-glucosyl-(1,4)-D-glucose (relation type not given).
ptsH activates fruA_1/fruA_3/fruA_2 by phosphorylation.
D-Glucose is linked to ptsG_2 (relation type not given).
D-Mannose is linked to the complex of manN/manZ + manY/agaC + manX/manL (relation type not given).
fruK is linked to beta-D-Fructose 1,6-bisphosphate (relation type not given).
Fructoselysine/Glucoselysine is linked to agaC (relation type not given).
Sucrose is linked to scrA (relation type not given).
Arbutin/Salicin is linked to bglF5/bglF (relation type not given).
alpha,alpha-Trehalose is linked to treB (relation type not given).
Galactitol is linked to the complex of gatB_2 + gatC_2 + fryA (relation type not given).
Lactose is linked to the complex of lacE + lacF (relation type not given).
Ascorbate is linked to the complex of sgaT1/ulaA + cmtB/ulaC + ulaB_2/ulaB_1 (relation type not given).
Cellobiose/Chitobiose is linked to the complex of lacE2/gmuC + celB + celC (relation type not given).

Genes:
ptsI (NCTC13766_00636): Phosphoenolpyruvate-protein phosphotransferase of PTS system [K08483; EC 2.7.3.9]
ptsH (NCTC13766_00635): Phosphotransferase system, phosphocarrier protein HPr [K02784]
ptsG_2 (NCTC13766_00172): sugar phosphotransferase system (PTS), IIBC component [K02779; EC 2.7.1.199]
scrA (NCTC13766_01770): PTS system sucrose-specific transporter subunit IIABC [K02810; EC 2.7.1.211]
bglF5 (NCTC13766_01830): PTS system beta-glucosides-specific transporter subunit IIABC [K02757; EC 2.7.1.-]
bglF (NCTC13766_01853): PTS system protein [K02757; EC 2.7.1.-]
treB (NCTC13766_00066): PTS system transporter subunit IIABC [K02819; EC 2.7.1.201]
lacF (NCTC13766_01132): PTS system, lactose-specific IIA component [K02786; EC 2.7.1.207]
lacE (NCTC13766_01131): PTS system, lactose-specific IIB component / PTS system, lactose-specific IIC component [K02788; EC 2.7.1.207]
celC (NCTC13766_01612): PTS system cellobiose transporter subunit IIA [K02759; EC 2.7.1.196, 2.7.1.205]
celB (NCTC13766_01614): PTS system cellobiose transporter subunit IIB [K02760; EC 2.7.1.196, 2.7.1.205]
lacE2 (NCTC13766_01610): PTS system lactose-specific EIICB component 2 [K02761]
gmuC (NCTC13766_01767): PTS system transporter subunit IIC [K02761]
manX (NCTC13766_00602): PTS system mannose-specific transporter subunit IIA [K02793; EC 2.7.1.191]
manL (NCTC13766_00303): PTS system mannose-specific transporter subunit IIAB [K02794; EC 2.7.1.191]
manY (NCTC13766_00302): PTS system, mannose-specific IIC component [K02795]
agaC (NCTC13766_00604): PTS system, mannose-specific IIC component [K02795, K19508]
manN (NCTC13766_00301): PTS system mannose-specific transporter subunit IID [K02796]
manZ (NCTC13766_00605): phospotransferase system (PTS), enzyme II component D [K02796]
fryA (NCTC13766_01844): PTS system galactitol-specific transporter subunit IIA [K02773; EC 2.7.1.200]
gatB_2 (NCTC13766_01842): PTS system galactitol-specific transporter subunit IIB [K02774; EC 2.7.1.200]
gatC_2 (NCTC13766_01843): Galactitol permease IIC component [K02775]
cmtB (NCTC13766_01840): putative PTS system, IIA component [K02821; EC 2.7.1.194]
ulaC (NCTC13766_00097): PTS system sugar transporter subunit IIA [K02821; EC 2.7.1.194]
ulaB_2 (NCTC13766_01839): PTS system transporter subunit IIB [K02822; EC 2.7.1.194]
ulaB_1 (NCTC13766_00096): PTS system, 3-keto-L-gulonate specific IIB component [K02822; EC 2.7.1.194]
sgaT1 (NCTC13766_01838): putative transport protein SgaT, UlaA [K03475]
ulaA (NCTC13766_00095): Ascorbate-specific PTS system, EIIC component [K03475]
fruA_1 (NCTC13766_00954): PTS system, fructose-specific IIA component / PTS system, fructose-specific IIB component/PTS system, fructose-specific IIC component [K02770; EC 2.7.1.202]
fruA_3 (NCTC13766_01140): PTS system, galactose-inducible IIB component / PTS system, galactose-inducible IIC component [K02770; EC 2.7.1.202]
fruA_2 (NCTC13766_01139): putative PTS system, fructose-specific IIA component [K02768; EC 2.7.1.202]
fruK (NCTC13766_00953): 1-phosphofructokinase [K00882; EC 2.7.1.56]

Name of this pathway: Phosphotransferase system (PTS) - Streptococcus urinalis
KEGG pathway surn02060
Class: Environmental Information Processing > Membrane transport

The phosphoenolpyruvate (PEP)-dependent phosphotransferase system (PTS) is a major mechanism used by bacteria for uptake of carbohydrates, particularly hexoses, hexitols, and disaccharides, where the source of energy is from PEP. The PTS consists of two general components, enzyme I (EI) and histidine phosphocarrier protein (HPr), and of membrane-bound sugar specific permeases (enzymes II). Each enzyme II (EII) complex consists of one or two hydrophobic integral membrane domains (domains C and D) and two hydrophilic domains (domains A and B). EII complexes may exist as distinct proteins or as a single multidomain protein. The PTS catalyzes the uptake of carbohydrates and their conversion into their respective phosphoesters during transport. There are four successive phosphoryl transfers in the PTS. Initial autophosphorylation of EI, using PEP as a substrate, is followed by transfer of the phosphoryl group from EI to HPr. EIIA catalyzes the self-phosphoryl transfer from HPr after which the phosphoryl group is transferred to histidine or cysteine residues of EIIB. The sugar is transported through the membrane-bound EIIC and is phosphorylated by the appropriate sugar-specific EIIB.
